Organism: Aegilops tauschii
Source: MapMan bin assignment (PLAZA 5.0)

Genes assigned to this bin (12):
AET3Gv20663100, AET6Gv20667700, AET7Gv20142400, AET3Gv20829900, AET6Gv20427000, AET2Gv21010000, AET2Gv21010100, AET6Gv20427400, AET6Gv21010100, AET6Gv20962800, AET4Gv20595800, AET7Gv20648100

MapMan bin: Protein modification > phosphorylation > TKL protein kinase superfamily > protein kinase (LysM)
Identifier: 18.4.1.21
Parent bin: Protein modification > phosphorylation > TKL protein kinase superfamily
